Fructose and mannose metabolism - Paracoccus liaowanqingii
KEGG pathway plia00051
Organism: Paracoccus liaowanqingii (Prokaryotes > Bacteria > Alphaproteobacteria > Paracoccus)
Genes are placed on KEGG's reference pathway by orthology. The organism may not use every step.
Only part of this genome's gene assignments is listed here.
Class: Metabolism > Carbohydrate metabolism

## GDP-Man biosynthesis, Fru-6P => GDP-Man (module M01000, complete in this genome)
1) D-Fructose 6-phosphate <=> D-Mannose 6-phosphate. D-Mannose 6-phosphate <=> D-Fructose 6-phosphate (R00772, EC 5.3.1.8). Catalysed by mannose-1-phosphate guanylyltransferase / mannose-6-phosphate isomerase: E4191_08255, E4191_22180.
2) D-Mannose 6-phosphate <=> D-Mannose 1-phosphate (R01818, EC 5.4.2.8). Catalysed by phosphomannomutase: E4191_14635.
3) D-Mannose 1-phosphate => GDP-mannose. GTP + D-Mannose 1-phosphate <=> Diphosphate + GDP-mannose (R00885, EC 2.7.7.13). Catalysed by mannose-1-phosphate guanylyltransferase / mannose-6-phosphate isomerase: E4191_08255, E4191_22180.

## Further reactions
D-Fructose => D-Fructose 6-phosphate. ATP + D-Fructose <=> ADP + D-Fructose 6-phosphate (R00760, EC 2.7.1.4). Catalysed by fructokinase: E4191_12565.
D-Fructose 6-phosphate => D-Fructose 1,6-bisphosphate. ATP + D-Fructose 6-phosphate <=> ADP + D-Fructose 1,6-bisphosphate (R00756, EC 2.7.1.11). Catalysed by 6-phosphofructokinase 2: E4191_02390.
D-Fructose 1,6-bisphosphate => D-Fructose 6-phosphate. D-Fructose 1,6-bisphosphate + H2O <=> D-Fructose 6-phosphate + Orthophosphate (R00762, EC 3.1.3.11). Catalysed by fructose-1,6-bisphosphatase I: E4191_00805, E4191_09955, E4191_11625; fructose-1,6-bisphosphatase II / sedoheptulose-1,7-bisphosphatase: glpX (E4191_13485).
D-Fructose 1,6-bisphosphate <=> D-Glyceraldehyde 3-phosphate. D-Fructose 1,6-bisphosphate <=> Glycerone phosphate + D-Glyceraldehyde 3-phosphate (R01068, EC 4.1.2.13). Catalysed by fructose-bisphosphate aldolase, class II: E4191_09950; fructose-bisphosphate aldolase, class I: E4191_05225.
D-Glyceraldehyde 3-phosphate <=> Glycerone phosphate (R01015, EC 5.3.1.1). Catalysed by triosephosphate isomerase (TIM): E4191_10045.
D-Fructose 1-phosphate <=> Glycerone phosphate + D-Glyceraldehyde (R02568, EC 4.1.2.13). Catalysed by fructose-bisphosphate aldolase, class II: E4191_09950; fructose-bisphosphate aldolase, class I: E4191_05225.
D-Mannose => D-Mannose 6-phosphate. Protein N(pi)-phospho-L-histidine + D-Mannose <=> Protein histidine + D-Mannose 6-phosphate (R02630, EC 2.7.1.191). Catalysed by mannose PTS system EIIA component: E4191_13205.
L-Rhamnose <=> L-Rhamnulose (R02437, EC 5.3.1.14). Catalysed by L-rhamnose isomerase / sugar isomerase: rhaI (E4191_21230).
alpha-D-Glucose <=> D-Fructose (R00878, EC 5.3.1.5). Catalysed by xylose isomerase: xylA (E4191_19855), E4191_20855.
D-Allose 6-phosphate <=> D-Allulose 6-phosphate (R09030, EC 5.3.1.6). Catalysed by ribose 5-phosphate isomerase B: rpiB (E4191_06150).
L-Fucose => L-Fucono-1,5-lactone. L-Fucose + NAD+ <=> L-Fucono-1,5-lactone + NADH + H+ (R08926, EC 1.1.1.122). Catalysed by D-threo-aldose 1-dehydrogenase: E4191_20785.
L-Fucono-1,5-lactone => L-Fuconate. L-Fucono-1,5-lactone + H2O <=> L-Fuconate (R10689, EC 3.1.1.120). Catalysed by L-fucono-1,5-lactonase: E4191_20780.
2-Dehydro-3-deoxy-L-fuconate => 2,4-Diketo-3-deoxy-L-fuconate. 2-Dehydro-3-deoxy-L-fuconate + NAD+ <=> 2,4-Diketo-3-deoxy-L-fuconate + NADH + H+ (R10690, EC 1.1.1.434). Catalysed by 2-dehydro-3-deoxy-L-fuconate 4-dehydrogenase: E4191_20820.
alpha-L-Fucopyranose <=> beta-L-Fucopyranose (R10764, EC 5.1.3.29). Catalysed by L-fucose mutarotase: E4191_20775.
Mannitol <=> D-Fructose. Mannitol + NAD+ <=> D-Fructose + NADH + H+ (R00868, EC 1.1.1.67). Catalysed by mannitol 2-dehydrogenase: E4191_17790.

## Modules complete in this genome
GDP-Man biosynthesis, Fru-6P => GDP-Man (M01000)
